Nitrogen metabolism in Mesomycoplasma bovoculi M165/69
Subsystem of KBase model GCF_000524555.1, a genome-scale metabolic model of Mesomycoplasma bovoculi M165/69. It holds 5 reactions.
The model file names no subsystems; reactions are grouped by the subsystem or pathway that their identifiers have in BiGG, VMH, KEGG or MetaCyc, so a group may be only a fragment of its pathway.

reaction | equation | compartment | EC | gene rule | PMID
nitrous-oxide:NAD+ oxidoreductase | H2O + NAD + Nitrous oxide -> NADH + H+ + 2 NO | cytosol | 1.7.1.14 | - | -
nitric oxide, NAD(P)H2:oxygen oxidoreductase | NADH + 2 O2 + 2 NO -> NAD + H+ + 2 Nitrate | cytosol | 1.14.12.17 | - | -
nitrite Reductase (Ubiquinole-8, periplasm) | 2 H+ + Nitrite + 3 Ubiquinol-8 -> 2 H2O + NH3 + 3 Ubiquinone-8 | cytosol | - | - | -
reduced ferredoxin:dinitrogen oxidoreductase (ATP-hydrolysing) | 16 ADP + 16 Phosphate + 2 NH3 + 6 H+ + 8 Oxidizedferredoxin + H2 -> 16 H2O + 16 ATP + N2 + 8 Reducedferredoxin | cytosol | 1.18.6.1 | - | -
Ammonia:ferredoxin oxidoreductase | 8 H+ + Nitrite + 6 Reducedferredoxin -> 2 H2O + NH3 + 6 Oxidizedferredoxin | cytosol | 1.7.7.1 | - | -